Organism: Plasmodium chabaudi chabaudi. Proteins placed by automatic annotation (unreviewed entries).

Other members. Genes: PCHAS_1211700 (A0A077TP53)

Pathway: GMP biosynthesis (purine metabolism) in Plasmodium chabaudi chabaudi.
